Organism: Lonicera japonica
Source: MapMan bin assignment (PLAZA 5.0)

Genes assigned to this bin (1):
- Lj5C312G11

MapMan bin: Chromatin organisation > post-translational histone modification > histone acetylation > NuA4 histone acetyltransferase complex > Piccolo module > component EPL1
Identifier: 12.3.1.1.1.1
Parent bin: Chromatin organisation > post-translational histone modification > histone acetylation > NuA4 histone acetyltransferase complex > Piccolo module
